MapMan bin: Protein homeostasis > ubiquitin-proteasome system > membrane-associated protein degradation > ER-associated protein degradation (ERAD) > substrate processing > ubiquitin-binding adaptor (UFD3)
Species: Capsicum annuum
Database: MapMan bin assignment (PLAZA 5.0)
Identifier: 19.2.4.2.3.2
Parent bin: Protein homeostasis > ubiquitin-proteasome system > membrane-associated protein degradation > ER-associated protein degradation (ERAD) > substrate processing

Genes assigned to this bin (1):
- CAN.G322.107
